MapMan bin: RNA processing > organelle machinery > pre-mRNA splicing > mitochondrial RNA splicing > splicing factor (ABO5)
Species: Medicago truncatula
Database: MapMan bin assignment (PLAZA 5.0)
Identifier: 16.11.4.2.3
Parent bin: RNA processing > organelle machinery > pre-mRNA splicing > mitochondrial RNA splicing

Genes assigned to this bin (1):
- Medtr2g030540
